Iron-sulfur cluster biosynthesis in Cognatundibacterium oligocarboniphilum

Class: Cofactor biosynthesis. Proteins placed by automatic annotation (unreviewed entries).

Member: cysteine desulfurase (EC 2.8.1.7). Genes: iscS (HV832_10020, A0A850QFT6)
  (sulfur carrier)-H + L-cysteine = (sulfur carrier)-SH + L-alanine [RHEA:43892]
